Pathway: Lysosome - Tetranychus urticae (two-spotted spider mite)
KEGG pathway tut04142
Organism: Tetranychus urticae (two-spotted spider mite) (Eukaryotes > Animals > other Arthropods > Chelicerates)
The steps and any description are KEGG's general ones. This genome's genes are matched to them by orthology.
Class: Cellular Processes > Transport and catabolism

Genes
  107360464: V-type proton ATPase 116 kDa subunit a [K02154]
  107372063: V-type proton ATPase 116 kDa subunit a isoform X1 [K02154]
  107372073: V-type proton ATPase 116 kDa subunit a isoform X1 [K02154]
  107365354: V-type proton ATPase subunit d [K02146]
  107364942: V-type proton ATPase subunit d-like [K02146]
  107364684: V-type proton ATPase subunit d-like [K02146]
  107371471: V-type proton ATPase subunit d 1 [K02146]
  VhaSFD (107362735): V-type proton ATPase subunit H [K02144]
  107365215: V-type proton ATPase 16 kDa proteolipid subunit [K02155]
  107360906: V-type proton ATPase 21 kDa proteolipid subunit [K03661]
  107368962: V-type proton ATPase 21 kDa proteolipid subunit [K03661]
  Rbcn-3A (107369253): dmX-like protein 2 isoform X1 [K24155]
  Rbcn-3B (107368770): WD repeat-containing protein 7-like isoform X1 [K24738]
  107366517: lysosomal protective protein [K13289; EC 3.4.16.5]
  107359293: cathepsin B [K01363; EC 3.4.22.1]
  107359924: cathepsin B-like isoform X1 [K01363; EC 3.4.22.1]
  107360115: cathepsin B-like [K01363; EC 3.4.22.1]
  107362279: gut-specific cysteine proteinase-like [K01363; EC 3.4.22.1]
  107362325: cathepsin B isoform X1 [K01363; EC 3.4.22.1]
  107362596: cathepsin B [K01363; EC 3.4.22.1]
  107361476: cathepsin B-like [K01363; EC 3.4.22.1]
  107361025: cathepsin B-like [K01363; EC 3.4.22.1]
  107362934: cathepsin B [K01363; EC 3.4.22.1]
  107362935: cathepsin B-like [K01363; EC 3.4.22.1]
  107368832: cathepsin B isoform X1 [K01363; EC 3.4.22.1]
  107372160: cathepsin B-like [K01363; EC 3.4.22.1]
  107372161: cathepsin B-like [K01363; EC 3.4.22.1]
  107372162: cathepsin B [K01363; EC 3.4.22.1]
  107367797: cathepsin B [K01363; EC 3.4.22.1]
  107368859: cathepsin B [K01363; EC 3.4.22.1]
  107369972: cathepsin B-like [K01363; EC 3.4.22.1]
  107368756: cathepsin B [K01363; EC 3.4.22.1]
  107367992: cathepsin B-like [K01363; EC 3.4.22.1]
  107371482: cathepsin B [K01363; EC 3.4.22.1]
  107370473: cathepsin B-like isoform X1 [K01363; EC 3.4.22.1]
  112538523: cathepsin B-like [K01363; EC 3.4.22.1]
  cathD (107369425): lysosomal aspartic protease [K01379; EC 3.4.23.5]
  107365104: lysosomal aspartic protease [K01379; EC 3.4.23.5]
  107371849: cathepsin L1 [K01371; EC 3.4.22.38]
  107367640: cathepsin L1-like [K01371; EC 3.4.22.38]
  112538500: cathepsin L1-like [K01371; EC 3.4.22.38]
  107361268: cathepsin L1 [K01365; EC 3.4.22.15]
  107363003: cathepsin L1 [K01365; EC 3.4.22.15]
  107363004: cathepsin L1 [K01365; EC 3.4.22.15]
  107363588: cathepsin L1 [K01365; EC 3.4.22.15]
  107364382: zingipain-2 [K01365; EC 3.4.22.15]
  107364383: cathepsin L1-like [K01365; EC 3.4.22.15]
  107364384: cathepsin L1 [K01365; EC 3.4.22.15]
  107364385: cathepsin L1 [K01365; EC 3.4.22.15]
  107360991: cathepsin L1-like [K01365; EC 3.4.22.15]
  107361119: cathepsin L1 [K01365; EC 3.4.22.15]
  107364338: cathepsin L1 [K01365; EC 3.4.22.15]
  112539114: cathepsin L1-like [K01365; EC 3.4.22.15]
  112539115: cathepsin L1-like [K01365; EC 3.4.22.15]
  107369326: cathepsin L1-like [K01365; EC 3.4.22.15]
  107370642: cathepsin L1 [K01365; EC 3.4.22.15]
  107365775: cathepsin L1-like [K01365; EC 3.4.22.15]
  107365778: cathepsin L1 [K01365; EC 3.4.22.15]
  107368042: cathepsin L1 [K01365; EC 3.4.22.15]
  107370946: cathepsin L1 [K01365; EC 3.4.22.15]
  107370724: cathepsin L1-like [K01365; EC 3.4.22.15]
  CtsL1 (107367645): cathepsin L1 [K01365; EC 3.4.22.15]
  107360905: legumain-like [K01369; EC 3.4.22.34]
  107372261: legumain [K01369; EC 3.4.22.34]
  107365746: legumain-like [K01369; EC 3.4.22.34]
  107361885: beta-galactosidase [K12309; EC 3.2.1.23]
  107363171: beta-galactosidase [K12309; EC 3.2.1.23]
  107364855: beta-galactosidase-1-like protein [K12309; EC 3.2.1.23]
  107361061: lysosomal alpha-glucosidase [K12316; EC 3.2.1.20]
  107361357: lysosomal alpha-glucosidase [K12316; EC 3.2.1.20]
  107369198: lysosomal alpha-glucosidase-like [K12316; EC 3.2.1.20]
  107359482: putative glucosylceramidase 4 [K01201; EC 3.2.1.45]
  107363147: putative glucosylceramidase 4 [K01201; EC 3.2.1.45]
  107361062: putative glucosylceramidase 2 [K01201; EC 3.2.1.45]
  107361063: putative glucosylceramidase 2 isoform X1 [K01201; EC 3.2.1.45]
  107361064: putative glucosylceramidase 4 [K01201; EC 3.2.1.45]
  107361065: putative glucosylceramidase 4 [K01201; EC 3.2.1.45]
  107361066: putative glucosylceramidase 4 [K01201; EC 3.2.1.45]
  107371234: glucosylceramidase [K01201; EC 3.2.1.45]
  107371294: glucosylceramidase [K01201; EC 3.2.1.45]
  107360717: putative glucosylceramidase 3 [K01201; EC 3.2.1.45]
  107366209: glucosylceramidase [K01201; EC 3.2.1.45]
  107369592: glucosylceramidase-like [K01201; EC 3.2.1.45]
  107366037: putative glucosylceramidase 4 [K01201; EC 3.2.1.45]
  107366056: glucosylceramidase [K01201; EC 3.2.1.45]
  107370664: glucosylceramidase-like [K01201; EC 3.2.1.45]
  107370665: glucosylceramidase [K01201; EC 3.2.1.45]
  107370981: glucosylceramidase-like [K01201; EC 3.2.1.45]
  107370992: glucosylceramidase-like isoform X1 [K01201; EC 3.2.1.45]
  107367833: glucosylceramidase [K01201; EC 3.2.1.45]
  107369178: glucosylceramidase [K01201; EC 3.2.1.45]
  107370558: putative glucosylceramidase 4 [K01201; EC 3.2.1.45]
  107369569: putative glucosylceramidase 4 [K01201; EC 3.2.1.45]
  107369577: glucosylceramidase-like [K01201; EC 3.2.1.45]
  107369580: putative glucosylceramidase 3 [K01201; EC 3.2.1.45]
  107370710: putative glucosylceramidase 4 [K01201; EC 3.2.1.45]
  107371804: glucosylceramidase [K01201; EC 3.2.1.45]
  107369288: putative glucosylceramidase 4 [K01201; EC 3.2.1.45]
  107371519: putative glucosylceramidase 4 isoform X1 [K01201; EC 3.2.1.45]
  112539828: putative glucosylceramidase 3 [K01201; EC 3.2.1.45]
  107359742: alpha-N-acetylgalactosaminidase [K01204; EC 3.2.1.49]
  107371157: alpha-galactosidase A [K01204; EC 3.2.1.49]
  107369184: beta-glucuronidase [K01195; EC 3.2.1.31]
  107365709: beta-glucuronidase-like [K01195; EC 3.2.1.31]
  107369299: plasma alpha-L-fucosidase [K01206; EC 3.2.1.51]
  107369301: alpha-L-fucosidase [K01206; EC 3.2.1.51]
  107359110: beta-hexosaminidase subunit alpha isoform X1 [K12373; EC 3.2.1.52]
  107360093: beta-hexosaminidase subunit beta [K12373; EC 3.2.1.52]
  107361750: beta-hexosaminidase subunit alpha [K12373; EC 3.2.1.52]
  107368839: beta-mannosidase [K01192; EC 3.2.1.25]
  107365731: beta-mannosidase [K01192; EC 3.2.1.25]
  beta-Man (107371143): beta-mannosidase [K01192; EC 3.2.1.25]
  107365791: beta-mannosidase [K01192; EC 3.2.1.25]
  107365966: lysosomal alpha-mannosidase isoform X1 [K12311; EC 3.2.1.24]
  107367888: lysosomal alpha-mannosidase [K12311; EC 3.2.1.24]
  107359178: arylsulfatase J-like [K01135; EC 3.1.6.12]
  107369286: N-acetylgalactosamine-6-sulfatase-like [K01132; EC 3.1.6.4]
  107359163: lipase member J [K01052; EC 3.1.1.13]
  107360085: gastric triacylglycerol lipase [K01052; EC 3.1.1.13]
  107363149: gastric triacylglycerol lipase isoform X1 [K01052; EC 3.1.1.13]
  107363910: lipase member J [K01052; EC 3.1.1.13]
  107361060: lysosomal acid lipase/cholesteryl ester hydrolase-like [K01052; EC 3.1.1.13]
  107361824: lysosomal acid lipase/cholesteryl ester hydrolase [K01052; EC 3.1.1.13]
  107360838: lipase member K [K01052; EC 3.1.1.13]
  107363516: gastric triacylglycerol lipase-like [K01052; EC 3.1.1.13]
  107370456: uncharacterized protein LOC107370456 [K01052; EC 3.1.1.13]
  112539985: uncharacterized protein LOC112539985 [K01052; EC 3.1.1.13]
  107366721: lipase member K-like isoform X1 [K01052; EC 3.1.1.13]
  107368384: gastric triacylglycerol lipase-like isoform X2 [K01052; EC 3.1.1.13]
  107366034: lipase 3-like [K01052; EC 3.1.1.13]
  107366035: lipase 3-like [K01052; EC 3.1.1.13]
  107367171: uncharacterized protein LOC107367171 [K01052; EC 3.1.1.13]
  107371193: lysosomal acid lipase/cholesteryl ester hydrolase [K01052; EC 3.1.1.13]
  107366272: lysosomal acid lipase/cholesteryl ester hydrolase [K01052; EC 3.1.1.13]
  107366321: lipase 3-like [K01052; EC 3.1.1.13]
  107371925: gastric triacylglycerol lipase [K01052; EC 3.1.1.13]
  107364920: gastric triacylglycerol lipase [K01052; EC 3.1.1.13]
  107366113: lysosomal acid lipase/cholesteryl ester hydrolase [K01052; EC 3.1.1.13]
  107371673: lipase member J-like [K01052; EC 3.1.1.13]
  107371775: gastric triacylglycerol lipase [K01052; EC 3.1.1.13]
  107370458: gastric triacylglycerol lipase-like [K01052; EC 3.1.1.13]
  112539770: lipase member J-like [K01052; EC 3.1.1.13]
  112539773: tear acid lipase-like protein [K01052; EC 3.1.1.13]
  112539959: lipase member K-like [K01052; EC 3.1.1.13]
  112539986: lipase member J-like [K01052; EC 3.1.1.13]
  107366160: lipase 3 [K01052; EC 3.1.1.13]
  107360830: gastric triacylglycerol lipase [K01052; EC 3.1.1.13]
  107370455: lipase member K-like [K01052; EC 3.1.1.13]
  107370868: gastric triacylglycerol lipase-like isoform X1 [K01052; EC 3.1.1.13]
  107366159: lipase 3-like [K01052; EC 3.1.1.13]
  107370454: lipase 1-like [K01052; EC 3.1.1.13]
  107367780: lipase member K [K01052; EC 3.1.1.13]
  107361863: group XV phospholipase A2 [K06129; EC 3.1.1.5]
  107361515: group XV phospholipase A2-like [K06129; EC 3.1.1.5]
  107369127: group XV phospholipase A2 [K06129; EC 3.1.1.5]
  107370297: group XV phospholipase A2-like [K06129; EC 3.1.1.5]
  107359391: deoxyribonuclease-2-beta-like [K01158; EC 3.1.22.1]
  107363107: plancitoxin-1 [K01158; EC 3.1.22.1]
  107370813: deoxyribonuclease-2-like [K01158; EC 3.1.22.1]
  107371558: deoxyribonuclease-2 [K01158; EC 3.1.22.1]
  107369630: lysosomal acid phosphatase [K14410; EC 3.1.3.2]
  107363322: lysosomal acid phosphatase [K14410; EC 3.1.3.2]
  107362693: prostatic acid phosphatase isoform X1 [K14410; EC 3.1.3.2]
  107359426: prostatic acid phosphatase-like [K14410; EC 3.1.3.2]
  107364076: prostatic acid phosphatase [K14410; EC 3.1.3.2]
  107359115: uncharacterized protein LOC107359115 [K12350; EC 3.1.4.12]
  107362867: sphingomyelin phosphodiesterase-like [K12350; EC 3.1.4.12]
  107368279: sphingomyelin phosphodiesterase [K12350; EC 3.1.4.12]
  107362717: N(4)-(Beta-N-acetylglucosaminyl)-L-asparaginase [K01444; EC 3.5.1.26]
  107367310: uncharacterized protein LOC107367310 [K12383]
  107367318: ganglioside GM2 activator-like isoform X1 [K12383]
  107366990: uncharacterized protein LOC107366990 [K12383]
  107370267: ganglioside GM2 activator-like [K12383]
  107370268: ganglioside GM2 activator-like [K12383]
  107370272: ganglioside GM2 activator [K12383]
  107370273: ganglioside GM2 activator-like [K12383]
  107370666: ganglioside GM2 activator [K12383]
  107370668: ganglioside GM2 activator-like isoform X1 [K12383]
  107366741: uncharacterized protein LOC107366741 [K12383]
  107371817: ganglioside GM2 activator [K12383]
  107363576: palmitoyl-protein thioesterase 1 [K01074; EC 3.1.2.22]
  107369975: palmitoyl-protein thioesterase 1 [K01074; EC 3.1.2.22]
  107369976: palmitoyl-protein thioesterase 1-like [K01074; EC 3.1.2.22]
  107370033: palmitoyl-protein thioesterase 1 [K01074; EC 3.1.2.22]
  Lamp1 (107364634): lysosome-associated membrane glycoprotein 5 [K06528]
  107360730: 23 kDa integral membrane protein [K06497]
  107367904: 23 kDa integral membrane protein [K06497]
  107369167: 23 kDa integral membrane protein-like [K06497]
  107372249: CD63 antigen [K06497]
  107366759: tetraspanin-11 [K06497]
  107363787: lysosome membrane protein 2 [K12384]
  107368609: platelet glycoprotein 4 [K12384]
  107360306: NPC intracellular cholesterol transporter 1 isoform X1 [K12385]
  107370658: NPC intracellular cholesterol transporter 1 [K12385]
  112538481: NPC intracellular cholesterol transporter 1-like isoform X1 [K12385]
  107371500: NPC intracellular cholesterol transporter 1-like isoform X1 [K12385]
  107371564: NPC intracellular cholesterol transporter 1-like [K12385]
  107359893: mite group 2 allergen Gly d 2.02 [K13443]
  107359771: NPC intracellular cholesterol transporter 2 [K13443]
  107362148: NPC intracellular cholesterol transporter 2 homolog a [K13443]
  107368668: NPC intracellular cholesterol transporter 2-like [K13443]
  107371105: NPC intracellular cholesterol transporter 2 [K13443]
  107365088: mite group 2 allergen Lep d 2-like [K13443]
  107365091: NPC intracellular cholesterol transporter 2 [K13443]
  107365119: uncharacterized protein LOC107365119 [K13443]
  107364966: NPC intracellular cholesterol transporter 2 homolog a [K13443]
  107366054: NPC intracellular cholesterol transporter 2 [K13443]
  107366064: mite group 2 allergen Lep d 2 [K13443]
  107366071: NPC intracellular cholesterol transporter 2 [K13443]
  107369361: NPC intracellular cholesterol transporter 2 [K13443]
  107370660: mite group 2 allergen Lep d 2-like [K13443]
  107359281: NPC intracellular cholesterol transporter 2 homolog a [K13443]
  107365135: mite group 2 allergen Lep d 2 [K13443]
  107365136: NPC intracellular cholesterol transporter 2 [K13443]
  107365137: NPC intracellular cholesterol transporter 2 [K13443]
  107365138: mite group 2 allergen Lep d 2 [K13443]
  107365140: mite group 2 allergen Lep d 2 [K13443]
  107370471: NPC intracellular cholesterol transporter 2 [K13443]
  Ctns (107364539): cystinosin homolog [K12386]
  107359218: sialin-like [K12301]
  107359514: sialin-like [K12301]
  107359251: uncharacterized transporter slc-17.2 [K12301]
  107364184: sialin [K12301]
  107363768: sialin [K12301]
  107362131: sialin [K12301]
  107361103: uncharacterized transporter slc-17.2 [K12301]
  107362721: sialin-like isoform X1 [K12301]
  107362722: sialin [K12301]
  107364301: sialin-like [K12301]
  107364442: sialin [K12301]
  107361631: sialin-like [K12301]
  107362646: sialin [K12301]
  107362780: sialin [K12301]
  107362786: sialin [K12301]
  107369096: putative inorganic phosphate cotransporter isoform X1 [K12301]
  107366629: uncharacterized transporter slc-17.2-like [K12301]
  107366833: sialin [K12301]
  107369502: sialin [K12301]
  107371663: putative inorganic phosphate cotransporter [K12301]
  107362190: sialin-like [K12301]
  107360817: sialin-like [K12301]
  Mvl (107365956): natural resistance-associated macrophage protein 2 [K21398]
  107364397: lysosomal-associated transmembrane protein 4A [K12387]
  107360658: lysosomal-associated transmembrane protein 4A [K12387]
  107365020: lysosomal-associated transmembrane protein 4A [K12387]
  Cln3 (107359725): battenin isoform X1 [K12389]
  Hgsnat (107364433): heparan-alpha-glucosaminide N-acetyltransferase [K10532; EC 2.3.1.78]
  107364195: sulfatase-modifying factor 1-like [K13444; EC 1.8.3.7]
  Gnptab (107361970): N-acetylglucosamine-1-phosphotransferase subunits alpha/beta [K08239; EC 2.7.8.17]
  107362095: N-acetylglucosamine-1-phosphotransferase subunit gamma-like [K10087]
  Lerp (107372228): cation-independent mannose-6-phosphate receptor [K06564]
  107366163: clathrin light chain [K04644]
  107365599: clathrin heavy chain 1 [K04646]
  107372286: clathrin heavy chain 1 [K04646]
  AP-1gamma (107367924): AP-1 complex subunit gamma-1 [K12391]
  AP-1-2beta (107370372): AP-2 complex subunit beta isoform X1 [K12392]
  AP-1mu (107364723): AP-1 complex subunit mu-1 [K12393]
  107361245: AP-1 complex subunit sigma-2 [K12394]
  107361349: AP-1 complex subunit sigma-2 [K12394]
  g (107365513): AP-3 complex subunit delta-1 [K12396]
  107370845: AP-3 complex subunit beta-2 [K12397]
  107370293: AP-3 complex subunit mu-1 [K12398]
  107370311: AP-3 complex subunit mu-1 [K12398]
  or (107359693): AP-3 complex subunit sigma-1 [K12399]
  Gga (107367550): ADP-ribosylation factor-binding protein GGA1 [K12404]
  107359449: lipopolysaccharide-induced tumor necrosis factor-alpha factor homolog [K19363]
  107368381: lipopolysaccharide-induced tumor necrosis factor-alpha factor homolog [K19363]
  107368382: lipopolysaccharide-induced tumor necrosis factor-alpha factor homolog [K19363]
  107368603: lipopolysaccharide-induced tumor necrosis factor-alpha factor homolog [K19363]
  107360376: lipopolysaccharide-induced tumor necrosis factor-alpha factor homolog [K19363]
  107368327: lipopolysaccharide-induced tumor necrosis factor-alpha factor homolog [K19363]
